Set: KEGG_THREONYL-TRNA_SYNTHETASE
Species: Populus trichocarpa
Database: PlantGSEA
Description: threonyl-tRNA synthetase

Genes (2):
Potri.008G145600, Potri.014G162200
